One subsystem of EMBL GEMs Nonlabens ulvanivorans PLR, a genome-scale metabolic model of Nonlabens ulvanivorans PLR: 5 reactions and 2 genes.
The model file names no subsystems; reactions are grouped by the subsystem or pathway that their identifiers have in BiGG, VMH, KEGG or MetaCyc, so a group may be only a fragment of its pathway.

reaction | equation | compartment | EC | gene rule | PMID
4 hydroxyphenylacetate 3 monooxygenase FADH2 | FADH2 + O2 + 4-Hydroxyphenylacetate → FAD + H2O + 3-4-Dihydroxyphenylacetate | cytosol | 1.14.14.9 | - | -
3 4 dihydroxyphenylacetate 2 3 dioxygenase | O2 + 3-4-Dihydroxyphenylacetate → H+ + 2-Hydroxy-5-carboxymethylmuconate-Semialdehyde | cytosol | 1.13.11.15 | - | -
4 carboxy 2 hydroxymuconate 6 semialdehyde dehydrogenase | H2O + NAD+ + 2-Hydroxy-5-carboxymethylmuconate-Semialdehyde → 2 H+ + NADH + 5-Carboxymethyl-2-hydroxymuconate | cytosol | 1.2.1.60 | WP_036585337.1 | -
5 carboxymethyl 2 hydroxymuconate delta isomerase | 5-Carboxymethyl-2-hydroxymuconate → 5-Carboxy-2-oxohept-3-enedioate | cytosol | 5.3.3.10 | - | -
5 carboxy 2 oxohept 3 enedioate decarboxylation | H+ + 5-Carboxy-2-oxohept-3-enedioate → CO2 + 2-Hydroxyhepta-2-4-dienedioate | cytosol | - | R1T42_RS01205 | -

Genes: WP_036585337.1, R1T42_RS01205

Subsystem: 4 hydroxyphenylacetate catabolism